# Coenzyme metabolism > thiamine pyrophosphate biosynthesis > thiamine diphosphokinase

Organism: Oryza brachyantha
Source: MapMan bin assignment (PLAZA 5.0)

Genes assigned to this bin (3):
- LOC102715115 (thiamine pyrophosphokinase 3-like)
- LOC102717192 (thiamine pyrophosphokinase 2)
- OB01G51910

Identifier: 7.2.3
Parent bin: Coenzyme metabolism > thiamine pyrophosphate biosynthesis
